Thyroid hormone biosynthesis in Gymnorhina tibicen

Class: Hormone biosynthesis. Proteins placed by automatic annotation (unreviewed entries).

Member: NAD(P)H oxidase (H2O2-forming) (EC 1.6.3.1). Genes: Duox2 (GYMTIB_R14027, A0A7L1BJ93)
  NADH + O2 + H(+) = H2O2 + NAD(+) [RHEA:11264]
  NADPH + O2 + H(+) = H2O2 + NADP(+) [RHEA:11260]
